Peptidoglycan biosynthesis in Mucilaginibacter auburnensis

Class: Cell wall biogenesis. Proteins placed by automatic annotation (unreviewed entries).

Member: D-alanine--D-alanine ligase (EC 6.3.2.4). Genes: ddl (CLV57_2138, A0A2H9VKZ7)
  2 D-alanine + ATP = D-alanyl-D-alanine + ADP + phosphate + H(+) [RHEA:11224]
Member: UDP-N-acetylmuramate dehydrogenase (EC 1.3.1.98). Genes: murB (CLV57_3071, A0A2H9VNQ1)
  UDP-N-acetyl-alpha-D-muramate + NADP(+) = UDP-N-acetyl-3-O-(1-carboxyvinyl)-alpha-D-glucosamine + NADPH + H(+) [RHEA:12248]
Member: glutamate racemase (EC 5.1.1.3). Genes: murI (CLV57_1485, A0A2H9VUK7)
  L-glutamate = D-glutamate [RHEA:12813]
Member: UDP-N-acetylmuramoyl-L-alanine--D-glutamate ligase (EC 6.3.2.9). Genes: murD (CLV57_3487, A0A2H9VPS7)
  UDP-N-acetyl-alpha-D-muramoyl-L-alanine + D-glutamate + ATP = UDP-N-acetyl-alpha-D-muramoyl-L-alanyl-D-glutamate + ADP + phosphate + H(+) [RHEA:16429]
Member: UDP-N-acetylglucosamine 1-carboxyvinyltransferase (EC 2.5.1.7). Genes: murA (CLV57_2516, A0A2H9VM35)
  phosphoenolpyruvate + UDP-N-acetyl-alpha-D-glucosamine = UDP-N-acetyl-3-O-(1-carboxyvinyl)-alpha-D-glucosamine + phosphate [RHEA:18681]
Member: UDP-N-acetylmuramate--L-alanine ligase (EC 6.3.2.8). Genes: murC (CLV57_3484, A0A2H9VPS3)
  UDP-N-acetyl-alpha-D-muramate + L-alanine + ATP = UDP-N-acetyl-alpha-D-muramoyl-L-alanine + ADP + phosphate + H(+) [RHEA:23372]
Member: UDP-N-acetylmuramoyl-L-alanyl-D-glutamate--2,6-diaminopimelate ligase (EC 6.3.2.13). Genes: murE (CLV57_3489, A0A2H9VPQ5)
  UDP-N-acetyl-alpha-D-muramoyl-L-alanyl-D-glutamate + meso-2,6-diaminopimelate + ATP = UDP-N-acetyl-alpha-D-muramoyl-L-alanyl-gamma-D-glutamyl-meso-2,6-diaminopimelate + ADP + phosphate + H(+) [RHEA:23676]
Member: peptidoglycan glycosyltransferase (EC 2.4.99.28). Genes: mtgA (CLV57_2849, A0A2H9VN04)
  [GlcNAc-(1->4)-Mur2Ac(oyl-L-Ala-gamma-D-Glu-L-Lys-D-Ala-D-Ala)](n)-di-trans,octa-cis-undecaprenyl diphosphate + beta-D-GlcNAc-(1->4)-Mur2Ac(oyl-L-Ala-gamma-D-Glu-L-Lys-D-Ala-D-Ala)-di-trans,octa-cis-undecaprenyl diphosphate = [GlcNAc-(1->4)-Mur2Ac(oyl-L-Ala-gamma-D-Glu-L-Lys-D-Ala-D-Ala)](n+1)-di-trans,octa-cis-undecaprenyl diphosphate + di-trans,octa-cis-undecaprenyl diphosphate + H(+) [RHEA:23708]
Member: UDP-N-acetylmuramoyl-tripeptide--D-alanyl-D-alanine ligase (EC 6.3.2.10). Genes: murF (CLV57_0423, A0A2H9VRK3)
  D-alanyl-D-alanine + UDP-N-acetyl-alpha-D-muramoyl-L-alanyl-gamma-D-glutamyl-meso-2,6-diaminopimelate + ATP = UDP-N-acetyl-alpha-D-muramoyl-L-alanyl-gamma-D-glutamyl-meso-2,6-diaminopimeloyl-D-alanyl-D-alanine + ADP + phosphate + H(+) [RHEA:28374]
Member: phospho-N-acetylmuramoyl-pentapeptide-transferase (EC 2.7.8.13). Genes: mraY (CLV57_3488, A0A2H9VPR3)
  UDP-N-acetyl-alpha-D-muramoyl-L-alanyl-gamma-D-glutamyl-meso-2,6-diaminopimeloyl-D-alanyl-D-alanine + di-trans,octa-cis-undecaprenyl phosphate = di-trans,octa-cis-undecaprenyl diphospho-N-acetyl-alpha-D-muramoyl-L-alanyl-D-glutamyl-meso-2,6-diaminopimeloyl-D-alanyl-D-alanine + UMP [RHEA:28386]
Member: undecaprenyldiphospho-muramoylpentapeptide beta-N-acetylglucosaminyltransferase (EC 2.4.1.227). Genes: murG (CLV57_3485, A0A2H9VPT3)
  di-trans,octa-cis-undecaprenyl diphospho-N-acetyl-alpha-D-muramoyl-L-alanyl-D-glutamyl-meso-2,6-diaminopimeloyl-D-alanyl-D-alanine + UDP-N-acetyl-alpha-D-glucosamine = di-trans,octa-cis-undecaprenyl diphospho-[N-acetyl-alpha-D-glucosaminyl-(1->4)]-N-acetyl-alpha-D-muramoyl-L-alanyl-D-glutamyl-meso-2,6-diaminopimeloyl-D-alanyl-D-alanine + UDP + H(+) [RHEA:31227]
Other members. Genes: CLV57_2441 (A0A2H9VLU3), CLV57_0517 (A0A2H9VRT7), CLV57_0572 (A0A2H9VRX9)
